Ubiquinone biosynthesis in Glycine soja

Class: Cofactor biosynthesis. Proteins placed by automatic annotation (unreviewed entries).

Member: 2-methoxy-6-polyprenyl-1,4-benzoquinol methylase (EC 2.1.1.201). Genes: COQ5 (D0Y65_021220, A0A445JI13), COQ5 (D0Y65_016719, A0A445JRG0)
  a 2-methoxy-6-(all-trans-polyprenyl)benzene-1,4-diol + S-adenosyl-L-methionine = a 5-methoxy-2-methyl-3-(all-trans-polyprenyl)benzene-1,4-diol + S-adenosyl-L-homocysteine + H(+) [RHEA:28286]
Member: 3-demethylubiquinol 3-O-methyltransferase (EC 2.1.1.64); polyprenyldihydroxybenzoate methyltransferase (EC 2.1.1.114). Genes: COQ3 (D0Y65_037494, A0A445H0L1), COQ3 (D0Y65_005392, A0A445LVJ5)
  a 3-demethylubiquinol + S-adenosyl-L-methionine = a ubiquinol + S-adenosyl-L-homocysteine + H(+) [RHEA:44380]
  a 3-demethylubiquinone + S-adenosyl-L-methionine = a ubiquinone + S-adenosyl-L-homocysteine [RHEA:81215]
  a 3,4-dihydroxy-5-(all-trans-polyprenyl)benzoate + S-adenosyl-L-methionine = a 4-hydroxy-3-methoxy-5-(all-trans-polyprenyl)benzoate + S-adenosyl-L-homocysteine + H(+) [RHEA:44452]
Member: 4-hydroxybenzoate polyprenyltransferase (EC 2.5.1.39). Genes: D0Y65_049223 (A0A445FW04)
  an all-trans-polyprenyl diphosphate + 4-hydroxybenzoate = a 4-hydroxy-3-(all-trans-polyprenyl)benzoate + diphosphate [RHEA:44504]
Member: 4-hydroxy-3-methoxy-5-polyprenylbenzoate decarboxylase (EC 4.1.1.130). Genes: D0Y65_017101 (A0A0B2R4Z9), D0Y65_042569 (A0A445GDY0)
  a 4-hydroxy-3-methoxy-5-(all-trans-polyprenyl)benzoate + H(+) = a 2-methoxy-6-(all-trans-polyprenyl)phenol + CO2 [RHEA:81179]
Member: 2-methoxy-6-polyprenylphenol 4-hydroxylase (EC 1.14.15.46); 4-hydroxy-3-polyprenylbenzoate 5-hydroxylase (EC 1.14.15.45). Genes: COQ6 (D0Y65_022530, A0A445JP11)
  a 2-methoxy-6-(all-trans-polyprenyl)phenol + 2 reduced [2Fe-2S]-[ferredoxin] + O2 + 2 H(+) = a 2-methoxy-6-(all-trans-polyprenyl)benzene-1,4-diol + 2 oxidized [2Fe-2S]-[ferredoxin] + H2O [RHEA:81183]
  a 4-hydroxy-3-(all-trans-polyprenyl)benzoate + 2 reduced [2Fe-2S]-[ferredoxin] + O2 + 2 H(+) = a 3,4-dihydroxy-5-(all-trans-polyprenyl)benzoate + 2 oxidized [2Fe-2S]-[ferredoxin] + H2O [RHEA:81195]
Other members. Genes: D0Y65_044896 (A0A445G215), D0Y65_036368 (A0A445HE65)
